A KEGG organism pathway
Organism: Delphinus delphis (saddleback dolphin) (Eukaryotes > Animals > Mammals > Artiodactyla)
Genes are placed on KEGG's reference pathway by orthology. The organism may not use every step.

[Interactions and regulation (reference wiring, genes placed by orthology)]
* LIF activates LIFR/IL6ST.
* LIFR/IL6ST activates JAK1/JAK2/JAK3, GRB2 and PIK3CA group (PIK3CA, PIK3CB, PIK3CD, PIK3R3, PIK3R2, PIK3R1).
* PIK3CA group indirectly activates AKT3/AKT2/AKT1.
* GRB2 indirectly activates MAP2K1/MAP2K2.
* MAP2K1/MAP2K2 activates MAPK1/MAPK3 by phosphorylation.
* MAPK1/MAPK3 inhibits TBX3.
* TBX3 induces expression of NANOG.
* NANOG induces expression of POU5F1.
* POU5F1 induces expression of SOX2.
* SOX2 induces expression of NANOG.
* JAK1/JAK2/JAK3 activates STAT3.
* STAT3 induces expression of KLF4 and MYC.
* KLF4 induces expression of SOX2.
* INHBA group (INHBA, INHBB, INHBC, INHBE) activates ACVR1B group (ACVR1B, ACVR1C, ACVR2A, ACVR2B).
* ACVR1B group activates SMAD2/SMAD3.
* NODAL activates ACVR1B group.
* BMP4 activates BMPR1A group (BMPR1A, BMPR1B, ACVR1, BMPR2).
* BMPR1A group activates SMAD1/SMAD5/SMAD9.
* BMPR1A group indirectly inhibits MAPK1/MAPK3 and MAPK13 group (MAPK13, MAPK14, MAPK12, MAPK11).
* SMAD1/SMAD5/SMAD9 induces expression of ID1 group (ID1, ID2, ID3, ID4).
* SMAD1/SMAD5/SMAD9 binds SMAD4.
* WNT1 group (WNT1, WNT2, WNT2B, WNT4, WNT5A, WNT5B, WNT6, WNT7A, WNT7B, WNT9B, WNT9A, WNT10A, WNT10B, WNT11, WNT16) activates FZD2 group (FZD2, FZD3, FZD4, FZD8, FZD5, FZD6, FZD7, FZD1, FZD10, FZD9).
* FZD2 group activates DVL2/DVL3/DVL1.
* DVL2/DVL3/DVL1 inhibits GSK3B.
* GSK3B inhibits CTNNB1 by phosphorylation.
* CTNNB1 inhibits TCF3.
* TCF3 represses expression of ESRRB/132427700 [NR3B2].
* The complex of APC2/APC + AXIN1/AXIN2 + CTNNB1 activates TCF7.
* SMAD2/SMAD3 binds SMAD4.
* FGF2 activates FGFR1 group (FGFR1, FGFR2, FGFR3, FGFR4).
* FGFR1 group activates HRAS group (HRAS, KRAS, NRAS, 132422776 [HRAS]) and PIK3CA group.
* HRAS group activates RAF1.
* RAF1 activates MAP2K1/MAP2K2 by phosphorylation.
* IGF1 activates IGF1R.
* IGF1R activates PIK3CA group.
* WNT1 group activates FZD2 group.
* GSK3B inhibits MYC by phosphorylation.

[Genes]
* WNT2 (132430712): wingless-type MMTV integration site family, member 2 [K00182]
* WNT2B (132435237): wingless-type MMTV integration site family, member 2 [K00182]
* WNT4 (132414199): wingless-type MMTV integration site family, member 4 [K00408]
* WNT5A (132432392): wingless-type MMTV integration site family, member 5 [K00444]
* WNT5B (132434370): wingless-type MMTV integration site family, member 5 [K00444]
* WNT6 (132428005): wingless-type MMTV integration site family, member 6 [K00445]
* WNT7A (132431750): wingless-type MMTV integration site family, member 7 [K00572]
* WNT7B (132433376): wingless-type MMTV integration site family, member 7 [K00572]
* PIK3CA (132424916): (RefSeq) phosphatidylinositol 4,5-bisphosphate 3-kinase catalytic subunit alpha isoform [K00922; EC 2.7.1.153]
* PIK3CB (132425021): (RefSeq) phosphatidylinositol 4,5-bisphosphate 3-kinase catalytic subunit beta isoform [K00922; EC 2.7.1.153]
* PIK3CD (132426919): (RefSeq) phosphatidylinositol 4,5-bisphosphate 3-kinase catalytic subunit delta isoform [K00922; EC 2.7.1.153]
* WNT9B (132414948): wingless-type MMTV integration site family, member 9 [K01064]
* WNT9A (132421905): wingless-type MMTV integration site family, member 9 [K01064]
* WNT10A (132428004): wingless-type MMTV integration site family, member 10 [K01357]
* WNT10B (132434516): wingless-type MMTV integration site family, member 10 [K01357]
* WNT11 (132429058): wingless-type MMTV integration site family, member 11 [K01384]
* WNT16 (132430720): wingless-type MMTV integration site family, member 16 [K01558]
* APC2 (132422560): (RefSeq) adenomatous polyposis coli protein 2 isoform X1 [K02085]
* APC (132423367): (RefSeq) adenomatous polyposis coli protein isoform X1 [K02085]
* CTNNB1 (132432205): catenin beta 1 [K02105]
* AXIN1 (132437851): axin 1 [K02157]
* FZD2 (132415337): frizzled 2 [K02235]
* FZD3 (132427581): frizzled 3 [K02329]
* DVL2 (132414420): segment polarity protein dishevelled [K02353]
* DVL3 (132424883): segment polarity protein dishevelled [K02353]
* DVL1 (132426075): segment polarity protein dishevelled [K02353]
* FZD4 (132429617): frizzled 4 [K02354]
* FZD8 (132421088): frizzled 5/8 [K02375]
* FZD5 (132428405): frizzled 5/8 [K02375]
* FZD6 (132413199): frizzled 6 [K02376]
* FZD7 (132428434): frizzled 1/7 [K02432]
* FZD1 (132431052): frizzled 1/7 [K02432]
* TCF7 (132423285): transcription factor 7 [K02620]
* PIK3R3 (132420358): phosphoinositide-3-kinase regulatory subunit alpha/beta/delta [K02649]
* PIK3R2 (132422912): phosphoinositide-3-kinase regulatory subunit alpha/beta/delta [K02649]
* PIK3R1 (132423528): phosphoinositide-3-kinase regulatory subunit alpha/beta/delta [K02649]
* 132422776: GTPase HRas [K02833]
* HRAS (132430204): GTPase HRas [K02833]
* FZD10 (132436440): frizzled 9/10 [K02842]
* FZD9 (132438855): frizzled 9/10 [K02842]
* GSK3B (132424716): (RefSeq) glycogen synthase kinase-3 beta isoform X1 [K03083; EC 2.7.11.26]
* WNT1 (132434517): wingless-type MMTV integration site family, member 1 [K03209]
* FGFR1 (132417589): (RefSeq) fibroblast growth factor receptor 1 isoform X1 [K04362; EC 2.7.10.1]
* GRB2 (132414414): growth factor receptor-bound protein 2 [K04364]
* RAF1 (132432526): (RefSeq) RAF proto-oncogene serine/threonine-protein kinase [K04366; EC 2.7.11.1]
* MAP2K1 (132420885): (RefSeq) dual specificity mitogen-activated protein kinase kinase 1 [K04368; EC 2.7.12.2]
* MAP2K2 (132422634): (RefSeq) dual specificity mitogen-activated protein kinase kinase 2 [K04369; EC 2.7.12.2]
* MAPK1 (132436061): (RefSeq) mitogen-activated protein kinase 1 isoform X1 [K04371; EC 2.7.11.24]
* MAPK3 (132438124): (RefSeq) mitogen-activated protein kinase 3 [K04371; EC 2.7.11.24]
* MYC (132413270): Myc proto-oncogene protein [K04377]
* AXIN2 (132414108): (RefSeq) axin-2 [K04385]
* MAPK13 (132432049): (RefSeq) mitogen-activated protein kinase 13 isoform X1 [K04441; EC 2.7.11.24]
* MAPK14 (132432051): (RefSeq) mitogen-activated protein kinase 14 isoform X1 [K04441; EC 2.7.11.24]
* MAPK12 (132434173): (RefSeq) mitogen-activated protein kinase 12 isoform X1 [K04441; EC 2.7.11.24]
* MAPK11 (132434174): (RefSeq) mitogen-activated protein kinase 11 isoform X1 [K04441; EC 2.7.11.24]
* JAK2 (132427334): (RefSeq) tyrosine-protein kinase JAK2 isoform X1 [K04447; EC 2.7.10.2]
* AKT3 (132414392): (RefSeq) RAC-gamma serine/threonine-protein kinase isoform X1 [K04456; EC 2.7.11.1]
* AKT2 (132416502): (RefSeq) RAC-beta serine/threonine-protein kinase [K04456; EC 2.7.11.1]
* AKT1 (132419946): (RefSeq) RAC-alpha serine/threonine-protein kinase isoform X1 [K04456; EC 2.7.11.1]
* SMAD2 (132436266): mothers against decapentaplegic homolog 2 [K04500]
* SMAD4 (132436288): mothers against decapentaplegic homolog 4 [K04501]
* BMP4 (132419547): bone morphogenetic protein 4 isoform X1 [K04662]
* NODAL (132439959): nodal homolog [K04666]
* INHBA (132430897): inhibin beta A chain [K04667]
* ACVR2A (132428652): activin receptor type-2A isoform X1 [K04670; EC 2.7.11.30]
* BMPR2 (132428430): bone morphogenetic protein receptor type-2 [K04671; EC 2.7.11.30]
* BMPR1A (132439879): bone morphogenetic protein receptor type-1A [K04673; EC 2.7.11.30]
* ACVR1 (132428622): activin receptor type-1 [K04675; EC 2.7.11.30]
* SMAD1 (132425799): mothers against decapentaplegic homolog 1 [K04676]
* ID1 (132438570): DNA-binding protein inhibitor ID1 [K04680]
* STAT3 (132414788): signal transducer and activator of transcription 3 [K04692]
* LIFR (132423621): leukemia inhibitory factor receptor isoform X1 [K05058]
* IL6ST (132423574): interleukin-6 receptor subunit beta [K05060]
* IGF1R (132420760): (RefSeq) insulin-like growth factor 1 receptor [K05087; EC 2.7.10.1]
* FGFR2 (132439565): (RefSeq) fibroblast growth factor receptor 2 isoform X3 [K05093; EC 2.7.10.1]
* FGFR3 (132426204): (RefSeq) fibroblast growth factor receptor 3 isoform X1 [K05094; EC 2.7.10.1]
* FGFR4 (132423024): (RefSeq) fibroblast growth factor receptor 4 isoform X1 [K05095; EC 2.7.10.1]
* LIF (132436528): leukemia inhibitory factor [K05419]
* IGF1 (132433994): insulin-like growth factor 1 [K05459]
* KRAS (132433553): GTPase KRas [K07827]
* NRAS (132435506): GTPase NRas [K07828]
* ONECUT1 (132420987): one cut domain, family member 1 (hepatocyte nuclear factor 6) [K08026]
* PAX6 (132429162): paired box protein 6 [K08031]
* ESRRB (132419479): estrogen-related receptor beta [K08553]
* 132427700: estrogen-related receptor beta [K08553]
* TCF3 (132422594): transcription factor E2-alpha [K09063]
* HAND1 (132421997): heart-and neural crest derivatives-expressed protein 1 [K09071]
* NEUROG1 (132422088): neurogenin 1 [K09081]
* 132425944: RE1-silencing transcription factor-like isoform X1 [K09222]
* REST (132425946): (RefSeq) RE1-silencing transcription factor isoform X2 [K09222]
* OTX1 (132435417): homeobox protein OTX1 [K09326]
* HESX1 (132431710): homeobox protein expressed in ES cells 1 [K09354]
* POU5F1 (132432644): POU domain transcription factor, class 5 [K09367]
* ISL1 (132422250): insulin gene enhancer protein ISL-1 [K09370]
* ZFHX3 (132416262): zinc finger homeobox protein 3 [K09378]
* NANOG (132433479): homeobox protein Nanog [K10164]
* TBX3 (132435900): T-box protein 3 [K10177]
* RIF1 (132428636): telomere-associated protein RIF1 [K11138]
* JAK1 (132432582): (RefSeq) tyrosine-protein kinase JAK1 [K11217; EC 2.7.10.2]
* JAK3 (132422916): (RefSeq) tyrosine-protein kinase JAK3 [K11218; EC 2.7.10.2]
* KAT6A (132417744): (RefSeq) histone acetyltransferase KAT6A [K11305; EC 2.3.1.48]
* SETDB1 (132436591): (RefSeq) histone-lysine N-methyltransferase SETDB1 isoform X1 [K11421; EC 2.1.1.366]
* BMI1 (132421074): (RefSeq) polycomb complex protein BMI-1 [K11459]
* PCGF2 (132414182): (RefSeq) polycomb group RING finger protein 2 [K11460]
* PCGF6 (132439307): (RefSeq) polycomb group RING finger protein 6 [K11470]
* JARID2 (132432810): (RefSeq) protein Jumonji isoform X1 [K11478]
* PCGF1 (132435638): (RefSeq) polycomb group RING finger protein 1 isoform X1 [K11487]
* PCGF3 (132426230): (RefSeq) polycomb group RING finger protein 3 isoform X1 [K11488]
* PCGF5 (132439810): (RefSeq) polycomb group RING finger protein 5 isoform X1 [K11489]
* ACVR1B (132433694): activin receptor type-1B isoform X1 [K13567; EC 2.7.11.30]
* ACVR1C (132428623): activin receptor type-1C isoform X1 [K13568; EC 2.7.11.30]
* BMPR1B (132425288): bone morphogenetic protein receptor type-1B isoform X1 [K13578; EC 2.7.11.30]
* ACVR2B (132432163): activin receptor type-2B [K13596; EC 2.7.11.30]
* SMARCAD1 (132425742): (RefSeq) SWI\/SNF-related matrix-associated actin-dependent regulator of chromatin subfamily A containing DEAD\/H box 1 isoform X1 [K14439; EC 5.6.2.-]
* MEIS1 (132434846): homeobox protein Meis1 [K15613]
* SMAD5 (132423263): mothers against decapentaplegic homolog 5 [K16790]
* SMAD9 (132413816): mothers against decapentaplegic homolog 9 [K16791]
* SOX2 (132424178): transcription factor SOX2 (SOX group B) [K16796]
* ID2 (132435140): DNA-binding protein inhibitor ID2 [K17693]
* ID3 (132414815): DNA-binding protein inhibitor ID3 [K17694]
* ID4 (132432794): DNA-binding protein inhibitor ID4 [K17695]
* KLF4 (132427177): krueppel-like factor 4 [K17846]
* MYF5 (132433257): myogenic factor 5 [K18484]
* ZIC3 (132418035): zinc finger protein ZIC 3 [K18487]
* DLX5 (132430642): homeobox protein DLX5 [K18489]
* LHX5 (132436481): LIM homeobox protein 5 [K18493]
* FGF2 (132426146): fibroblast growth factor 2 [K18497]
* SKIL (132424935): Ski-like protein [K18499]
* INHBB (132428228): inhibin beta B chain [K22687]
* INHBC (132433811): inhibin beta C chain [K22688]
* INHBE (132433812): inhibin beta E chain [K22689]
* SMAD3 (132420878): mothers against decapentaplegic homolog 3 [K23605]

This pathway is Signaling pathways regulating pluripotency of stem cells - Delphinus delphis (saddleback dolphin).
KEGG pathway ddp04550
Class: Cellular Processes > Cellular community - eukaryotes
